A KEGG organism pathway
Organism: Dasypus novemcinctus (nine-banded armadillo) (Eukaryotes > Animals > Mammals > other Eutheria)
Derived from the reference map by orthology, which does not show that the pathway is active here.

Interactions and regulation (reference wiring, genes placed by orthology)
TGFA activates EGFR.
EGFR activates SHC1 group (SHC1, SHC2, SHC3, SHC4) and PIK3CB group (PIK3CB, PIK3CD, PIK3CA, PIK3R3, PIK3R2, PIK3R1).
EGFR indirectly activates PLCG1/PLCG2.
SHC1 group activates GRB2.
GRB2 activates SOS2.
SOS2 activates HRAS group (HRAS, KRAS, NRAS, 101414240 [NRAS]).
HRAS group activates ARAF/BRAF/RAF1.
ARAF/BRAF/RAF1 activates MAP2K1/MAP2K2 by phosphorylation.
MAP2K1/MAP2K2 activates MAPK1/MAPK3 by phosphorylation.
PLCG1/PLCG2 activates D-myo-Inositol 1,4,5-trisphosphate and Diacylglycerol.
Diacylglycerol activates PRKCA/PRKCB/PRKCG.
PRKCA/PRKCB/PRKCG activates ELK1.
PIK3CB group activates Phosphatidylinositol-3,4,5-trisphosphate.
Phosphatidylinositol-3,4,5-trisphosphate activates AKT2/AKT3/AKT1.
AKT2/AKT3/AKT1 indirectly activates MTOR.
AKT2/AKT3/AKT1 inhibits BAD.
BAD inhibits BCL2L1.
MTOR activates RPS6KB2/RPS6KB1.
Calcium cation activates PRKCA/PRKCB/PRKCG.
RB1 has lost its interaction with E2F2/E2F3.
IGF2 activates IGF1R.
IGF1R activates SHC1 group and PIK3CB group.
TERT activates DNA.
PTEN has lost its interaction with Phosphatidylinositol-3,4,5-trisphosphate.
TP53 has lost its interaction with CDKN1A, GADD45A/GADD45G/GADD45B, BAX, BAK1, DDB2 and POLK.
101423556 [CDKN2A] has lost its interaction with the complex of CDK4/CDK6 + CCND1.
The complex of CDK4/CDK6 + CCND1 phosphorylates RB1.
RB1 dissociates from E2F2/E2F3.
TGFB1/TGFB2/TGFB3 activates the complex of TGFBR1 + TGFBR2.
The complex of TGFBR1 + TGFBR2 has lost its interaction with SMAD2/SMAD3.
SMAD2/SMAD3 binds SMAD4.
WNT1 group (WNT1, WNT2, WNT2B, WNT3, WNT3A, WNT4, WNT5A, WNT5B, WNT6, WNT7A, WNT8A, WNT8B, WNT9A, WNT9B, WNT10B, WNT10A, WNT11, WNT16) activates the complex of LRP5/LRP6 + FZD7 group (FZD7, FZD1, FZD2, FZD3, FZD4, FZD8, FZD5, FZD6, FZD10, FZD9).
FZD7 group activates DVL1/DVL3/DVL2.
DVL1/DVL3/DVL2 binds FRAT1/FRAT2.
DVL1/DVL3/DVL2 inhibits GSK3B.
Superoxide inhibits KEAP1.
KEAP1 inhibits NFE2L2.
Acrolein inhibits KEAP1.
Hydroperoxyl radical inhibits KEAP1.
4-Hydroxynonenal inhibits KEAP1.
The complex of AXIN1/AXIN2 + APC2/APC + GSK3B inhibits the complex of CSNK1A1/101441952 [CSNK1A] + CTNNB1 by phosphorylation.
Hydrogen peroxide inhibits KEAP1.
Nitric oxide inhibits KEAP1.
CTNNB1 activates TCF7 group (TCF7, TCF7L1, TCF7L2, LEF1).
TCF7 group induces expression of MYC and CCND1.
Hydroxyl radical inhibits KEAP1.
NFE2L2 induces expression of HMOX1, NQO1, MGST1 group (MGST1, MGST2, MGST3, GSTO1, GSTO2, GSTM3, GSTT2B, 101430257 [GST], 101430967 [GST], 101432311 [GST], 101437898 [GST], 101438498 [GST], 101440630 [GST], 101441352 [GST], 101442377 [GST], 101443282 [GST], 101443718 [GST], 101443729 [GST], 101436889 [GSTP], 101437314 [GSTP]) and TXNRD3/TXNRD2/TXNRD1.
HGF activates MET.
MET activates GRB2 and GAB1.
GAB1 activates PIK3CB group.
AKT2/AKT3/AKT1 inhibits BAD by phosphorylation.
The complex of ARID1B/ARID1A + ACTG1 group (ACTG1, 101411761 [ACTB_G1], 101428967 [ACTB_G1], 101440550 [ACTB_G1], 101442163 [ACTB_G1]) + PHF10/DPF3/DPF1 + ACTL6A/ACTL6B + SMARCD2/SMARCD3/SMARCD1 + SMARCE1 binds the complex of SMARCB1 + SMARCC2/SMARCC1 + SMARCA4/SMARCA2.
The complex of SMARCB1 + SMARCC2/SMARCC1 + SMARCA4/SMARCA2 binds the complex of ARID2 + PBRM1 + SMARCE1 + BRD7 + ACTG1 group + ACTL6A/ACTL6B + SMARCD2/SMARCD3/SMARCD1 + PHF10/DPF3/DPF1.

Genes
WNT2 (101432213): protein Wnt-2 precursor [K00182]
WNT2B (101436827): protein Wnt-2b [K00182]
WNT3 (101416017): proto-oncogene Wnt-3 [K00312]
WNT3A (101447314): protein Wnt-3a [K00312]
NQO1 (101445103): NAD(P)H dehydrogenase (quinone) [K00355; EC 1.6.5.2]
WNT4 (101425823): protein Wnt-4 [K00408]
WNT5A (101413304): protein Wnt-5a isoform X1 [K00444]
WNT5B (101441152): protein Wnt-5b [K00444]
WNT6 (101415471): protein Wnt-6 [K00445]
HMOX1 (101420627): heme oxygenase 1 [K00510; EC 1.14.14.18]
WNT7A (101428728): wingless-type MMTV integration site family, member 7 [K00572]
WNT8A (101419396): protein Wnt-8a [K00714]
WNT8B (101427420): protein Wnt-8b [K00714]
MGST1 (101411152): microsomal glutathione S-transferase 1 [K00799; EC 2.5.1.18]
MGST2 (101420329): microsomal glutathione S-transferase 2 isoform X1 [K00799; EC 2.5.1.18]
MGST3 (101425473): microsomal glutathione S-transferase 3 [K00799; EC 2.5.1.18]
101430257: glutathione S-transferase [K00799; EC 2.5.1.18]
101430967: glutathione S-transferase [K00799; EC 2.5.1.18]
101432311: glutathione S-transferase [K00799; EC 2.5.1.18]
GSTO1 (101433517): LOW QUALITY PROTEIN: glutathione S-transferase omega-1 [K00799; EC 2.5.1.18]
GSTO2 (101433952): glutathione S-transferase omega-2 isoform X1 [K00799; EC 2.5.1.18]
GSTM3 (101437181): glutathione S-transferase Mu 3 [K00799; EC 2.5.1.18]
101437898: glutathione S-transferase [K00799; EC 2.5.1.18]
101438498: glutathione S-transferase [K00799; EC 2.5.1.18]
101440630: glutathione S-transferase [K00799; EC 2.5.1.18]
101441352: glutathione S-transferase [K00799; EC 2.5.1.18]
101442377: glutathione S-transferase [K00799; EC 2.5.1.18]
101443282: glutathione S-transferase [K00799; EC 2.5.1.18]
101443718: glutathione S-transferase [K00799; EC 2.5.1.18]
101443729: glutathione S-transferase [K00799; EC 2.5.1.18]
GSTT2B (101444469): glutathione S-transferase theta-2B [K00799; EC 2.5.1.18]
PIK3CB (101426945): phosphatidylinositol 4,5-bisphosphate 3-kinase catalytic subunit beta isoform [K00922; EC 2.7.1.153]
PIK3CD (101443761): phosphatidylinositol 4,5-bisphosphate 3-kinase catalytic subunit delta isoform isoform X1 [K00922; EC 2.7.1.153]
PIK3CA (101444276): phosphatidylinositol 4,5-bisphosphate 3-kinase catalytic subunit alpha isoform [K00922; EC 2.7.1.153]
WNT9A (101412391): LOW QUALITY PROTEIN: protein Wnt-9a [K01064]
WNT9B (101444123): protein Wnt-9b [K01064]
PTEN (101445493): phosphatidylinositol 3,4,5-trisphosphate 3-phosphatase and dual-specificity protein phosphatase PTEN [K01110; EC 3.1.3.16, 3.1.3.48, 3.1.3.67]
PLCG1 (101411498): 1-phosphatidylinositol 4,5-bisphosphate phosphodiesterase gamma-1 [K01116; EC 3.1.4.11]
WNT10B (101430685): protein Wnt-10b isoform X2 [K01357]
WNT10A (101435527): protein Wnt-10a [K01357]
WNT11 (101443001): protein Wnt-11 isoform X3 [K01384]
WNT16 (101415111): protein Wnt-16 [K01558]
APC2 (101412070): adenomatous polyposis coli protein 2 [K02085]
APC (101415427): adenomatous polyposis coli protein [K02085]
CDK4 (101416305): cyclin-dependent kinase 4 [K02089; EC 2.7.11.22]
CDK6 (101429916): cyclin-dependent kinase 6 [K02091; EC 2.7.11.22]
CTNNB1 (101418767): catenin beta-1 [K02105]
AXIN1 (101411463): axin-1 [K02157]
BAD (101414407): bcl2-associated agonist of cell death [K02158]
BAX (101432154): apoptosis regulator BAX [K02159]
FZD2 (101443748): LOW QUALITY PROTEIN: frizzled-2 [K02235]
FZD3 (101417966): frizzled-3 [K02329]
DVL1 (101411225): segment polarity protein dishevelled homolog DVL-1 [K02353]
DVL3 (101435196): segment polarity protein dishevelled homolog DVL-3 isoform X1 [K02353]
DVL2 (101439692): LOW QUALITY PROTEIN: segment polarity protein dishevelled homolog DVL-2 [K02353]
FZD4 (101431024): LOW QUALITY PROTEIN: frizzled-4 [K02354]
FZD8 (101434005): LOW QUALITY PROTEIN: frizzled-8 [K02375]
FZD5 (101436426): frizzled-5 [K02375]
FZD6 (101426088): frizzled-6 [K02376]
FZD7 (101422116): frizzled-7 [K02432]
FZD1 (101426543): frizzled-1 [K02432]
TCF7 (101411457): LOW QUALITY PROTEIN: transcription factor 7 [K02620]
PIK3R3 (101423744): phosphatidylinositol 3-kinase regulatory subunit gamma [K02649]
PIK3R2 (101433347): phosphatidylinositol 3-kinase regulatory subunit beta [K02649]
PIK3R1 (101435351): phosphatidylinositol 3-kinase regulatory subunit alpha isoform X1 [K02649]
PRKCA (101447838): protein kinase C alpha type isoform X1 [K02677; EC 2.7.11.13]
HRAS (101419480): GTPase HRas isoform X1 [K02833]
FZD10 (101429184): frizzled-10 [K02842]
FZD9 (101437790): frizzled-9 [K02842]
LRP5 (101416179): low-density lipoprotein receptor-related protein 5 [K03068]
LRP6 (101423227): low-density lipoprotein receptor-related protein 6 [K03068]
FRAT1 (101447222): proto-oncogene FRAT1 [K03069]
GSK3B (101417330): glycogen synthase kinase-3 beta isoform X1 [K03083; EC 2.7.11.26]
FRAT2 (101434851): frequently rearranged in advanced T-cell lymphomas 2 [K03096]
SOS2 (101433544): son of sevenless homolog 2 [K03099]
WNT1 (101431125): proto-oncogene Wnt-1 [K03209]
POLK (101423502): DNA polymerase kappa isoform X1 [K03511; EC 2.7.7.7]
EGFR (105746538): epidermal growth factor receptor [K04361; EC 2.7.10.1]
GRB2 (101422156): growth factor receptor-bound protein 2 [K04364]
BRAF (101411989): LOW QUALITY PROTEIN: serine/threonine-protein kinase B-raf [K04365; EC 2.7.11.1]
RAF1 (101421211): RAF proto-oncogene serine/threonine-protein kinase isoform X1 [K04366; EC 2.7.11.1]
MAP2K1 (101435268): dual specificity mitogen-activated protein kinase kinase 1 isoform X1 [K04368; EC 2.7.12.2]
MAP2K2 (101420546): mitogen-activated protein kinase kinase 2 [K04369; EC 2.7.12.2]
MAPK1 (101430570): mitogen-activated protein kinase 1 [K04371; EC 2.7.11.24]
MAPK3 (101435742): mitogen-activated protein kinase 3 [K04371; EC 2.7.11.24]
ELK1 (101420045): ETS domain-containing protein Elk-1 [K04375]
MYC (101411312): myc proto-oncogene protein isoform X1 [K04377]
AXIN2 (101412476): axin-2 isoform X1 [K04385]
TGFBR2 (101430016): TGF-beta receptor type-2 [K04388; EC 2.7.11.30]
GADD45A (101418819): growth arrest and DNA damage-inducible protein GADD45 alpha [K04402]
GADD45G (101439228): growth arrest and DNA damage-inducible protein GADD45 gamma [K04402]
GADD45B (101447415): growth arrest and DNA damage-inducible protein GADD45 beta [K04402]
TP53 (101416069): cellular tumor antigen p53 [K04451]
AKT2 (101419022): RAC-beta serine/threonine-protein kinase isoform X1 [K04456; EC 2.7.11.1]
AKT3 (101428799): RAC-gamma serine/threonine-protein kinase isoform X1 [K04456; EC 2.7.11.1]
AKT1 (101445813): RAC-alpha serine/threonine-protein kinase [K04456; EC 2.7.11.1]
TCF7L1 (101417902): transcription factor 7-like 1 [K04490]
TCF7L2 (101433286): LOW QUALITY PROTEIN: transcription factor 7-like 2 [K04491]
LEF1 (101428006): lymphoid enhancer-binding factor 1 isoform X2 [K04492]
SMAD2 (101429090): mothers against decapentaplegic homolog 2 [K04500]
SMAD4 (101427870): mothers against decapentaplegic homolog 4 [K04501]
CCND1 (101420648): G1/S-specific cyclin-D1 [K04503]
BCL2L1 (101427892): bcl-2-like protein 1 isoform X1 [K04570]
TGFBR1 (101411588): TGF-beta receptor type-1 [K04674; EC 2.7.11.30]
RPS6KB2 (101434210): ribosomal protein S6 kinase beta-2 [K04688; EC 2.7.11.1]
RPS6KB1 (101439255): ribosomal protein S6 kinase beta-1 isoform X1 [K04688; EC 2.7.11.1]
IGF1R (101416767): insulin-like growth factor 1 receptor [K05087; EC 2.7.10.1]
MET (101437323): hepatocyte growth factor receptor precursor [K05099; EC 2.7.10.1]
HGF (101445147): hepatocyte growth factor isoform X1 [K05460]
NFE2L2 (101420654): nuclear factor erythroid 2-related factor 2 isoform X1 [K05638]
101411761: actin, clone 302-like [K05692]
ACTG1 (101419023): actin, cytoplasmic 1 [K05692]
101428967: actin, cytoplasmic 1-like [K05692]
101440550: LOW QUALITY PROTEIN: actin, clone 302-like [K05692]
101442163: actin, clone 302-like [K05692]
PLCG2 (101428386): LOW QUALITY PROTEIN: 1-phosphatidylinositol 4,5-bisphosphate phosphodiesterase gamma-2 [K05859; EC 3.1.4.11]
SHC1 (101438260): SHC-transforming protein 1 [K06279]
RB1 (101441708): LOW QUALITY PROTEIN: retinoblastoma-associated protein [K06618]
E2F3 (101421795): transcription factor E2F3 [K06620]
101423556: cyclin-dependent kinase inhibitor 2A [K06621]
CDKN1A (101423941): cyclin-dependent kinase inhibitor 1 [K06625]
MTOR (101434069): LOW QUALITY PROTEIN: serine/threonine-protein kinase mTOR [K07203; EC 2.7.11.1]
KRAS (101412233): GTPase KRas isoform X4 [K07827]
101414240: LOW QUALITY PROTEIN: GTPase NRas-like [K07828]
NRAS (101430817): GTPase NRas [K07828]
TGFA (101418598): protransforming growth factor alpha isoform X1 [K08774]
ARAF (101419167): serine/threonine-protein kinase A-Raf [K08845; EC 2.7.11.1]
CSNK1A1 (101439209): casein kinase I [K08957; EC 2.7.11.1]
101441952: casein kinase 1, alpha [K08957; EC 2.7.11.1]
E2F2 (101414715): transcription factor E2F2 isoform X1 [K09389]
GAB1 (101447803): GRB2-associated-binding protein 1 isoform X3 [K09593]
DDB2 (101412187): LOW QUALITY PROTEIN: DNA damage-binding protein 2 [K10140]
KEAP1 (101429094): LOW QUALITY PROTEIN: kelch-like ECH-associated protein 1 [K10456]
TERT (101410920): telomerase reverse transcriptase [K11126; EC 2.7.7.49]
ACTL6A (101439443): actin-like protein 6A [K11340]
SMARCA4 (101412097): LOW QUALITY PROTEIN: transcription activator BRG1 [K11647; EC 5.6.2.-]
SMARCA2 (101445896): LOW QUALITY PROTEIN: probable global transcription activator SNF2L2 [K11647; EC 5.6.2.-]
SMARCB1 (101411384): SWI/SNF-related matrix-associated actin-dependent regulator of chromatin subfamily B member 1 isoform X1 [K11648]
SMARCC2 (101421737): LOW QUALITY PROTEIN: SWI/SNF complex subunit SMARCC2 [K11649]
SMARCC1 (101427928): SWI/SNF complex subunit SMARCC1 [K11649]
SMARCD2 (101442442): SWI/SNF-related matrix-associated actin-dependent regulator of chromatin subfamily D member 2 [K11650]
SMARCD3 (101442454): SWI/SNF-related matrix-associated actin-dependent regulator of chromatin subfamily D member 3 isoform X2 [K11650]
SMARCD1 (101446089): LOW QUALITY PROTEIN: SWI/SNF-related matrix-associated actin-dependent regulator of chromatin subfamily D member 1 [K11650]
SMARCE1 (101444478): SWI/SNF-related matrix-associated actin-dependent regulator of chromatin subfamily E member 1 [K11651]
ACTL6B (101427842): actin-like protein 6B isoform X1 [K11652]
ARID1B (101427409): AT-rich interactive domain-containing protein 1B isoform X4 [K11653]
ARID1A (101447002): LOW QUALITY PROTEIN: AT-rich interactive domain-containing protein 1A [K11653]
BRD7 (101426767): bromodomain-containing protein 7 [K11723]
PBRM1 (101414540): LOW QUALITY PROTEIN: protein polybromo-1 [K11757]
ARID2 (101419151): LOW QUALITY PROTEIN: AT-rich interactive domain-containing protein 2 [K11765]
TGFB1 (101437737): transforming growth factor beta-1 [K13375]
TGFB2 (101444912): transforming growth factor beta-2 isoform X1 [K13376]
TGFB3 (101434549): transforming growth factor beta-3 [K13377]
IGF2 (101427189): insulin-like growth factor 2 [K13769]
BAK1 (101426878): bcl-2 homologous antagonist/killer [K14021]
SHC2 (101447321): SHC-transforming protein 2 [K17447]
SHC3 (101417480): LOW QUALITY PROTEIN: SHC-transforming protein 3 [K17448]
SHC4 (101422617): SHC-transforming protein 4 [K17449]
PRKCB (101421680): protein kinase C beta type isoform X1 [K19662; EC 2.7.11.13]
PRKCG (101447351): protein kinase C gamma type isoform X1 [K19663; EC 2.7.11.13]
TXNRD3 (101411663): thioredoxin reductase (NADPH) [K22182; EC 1.8.1.9]
TXNRD2 (101432611): thioredoxin reductase (NADPH) [K22182; EC 1.8.1.9]
TXNRD1 (101434043): thioredoxin reductase (NADPH) [K22182; EC 1.8.1.9]
PHF10 (101429875): PHD finger protein 10 isoform X1 [K22197]
DPF3 (101442262): zinc finger protein DPF3 [K22198]
DPF1 (101442316): zinc finger protein neuro-d4 isoform X1 [K22198]
SMAD3 (101447050): mothers against decapentaplegic homolog 3 isoform X2 [K23605]
101436889: glutathione S-transferase P [K23790; EC 2.5.1.18]
101437314: glutathione S-transferase P [K23790; EC 2.5.1.18]

The pathway described above: Hepatocellular carcinoma - Dasypus novemcinctus (nine-banded armadillo)
KEGG pathway dnm05225
Class: Human Diseases > Cancer: specific types

Hepatocellular carcinoma (HCC) is a major type of primary liver cancer and one of the rare human neoplasms etiologically linked to viral factors. It has been shown that, after HBV/HCV infection and alcohol or aflatoxin B1 exposure, genetic and epigenetic changes occur. The recurrent mutated genes were found to be highly enriched in multiple key driver signaling processes, including telomere maintenance, TP53, cell cycle regulation, the Wnt/beta-catenin pathway (CTNNB1 and AXIN1), the phosphatidylinositol-3 kinase (PI3K)/AKT/mammalian target of rapamycin (mTOR) pathway. Recent studies using whole-exome sequencing have revealed recurrent mutations in new driver genes involved in the chromatin remodelling (ARID1A and ARID2) and the oxidative stress (NFE2L2) pathways.
